Phenylalanine metabolism - Malaciobacter halophilus
KEGG pathway ahs00360
Organism: Malaciobacter halophilus (Prokaryotes > Bacteria > Campylobacterota > Malaciobacter)
Genes are placed on KEGG's reference pathway by orthology. The organism may not use every step.
Class: Metabolism > Amino acid metabolism

[Reactions]
- 4-Hydroxy-2-oxopentanoate => Acetaldehyde. Acetaldehyde + Pyruvate <=> 4-Hydroxy-2-oxopentanoate (R00750, EC 4.1.3.39). Catalysed by 4-hydroxy 2-oxovalerate aldolase: AHALO_1877.
- Phenylpyruvate <=> L-Phenylalanine. L-Phenylalanine + 2-Oxoglutarate <=> Phenylpyruvate + L-Glutamate (R00694, EC 2.6.1.1, 2.6.1.9). Catalysed by aspartate aminotransferase: aspB (AHALO_1726); histidinol-phosphate aminotransferase: hisC (AHALO_0267).
- D-Phenylalanine => Phenylpyruvate. D-Phenylalanine + H2O + Quinone <=> Phenylpyruvate + Ammonia + Hydroquinone (R01374, EC 1.4.5.1). Catalysed by D-amino-acid dehydrogenase: AHALO_0862.
- D-Phenylalanine <=> Phenylpyruvate. D-Phenylalanine + 2-Oxoglutarate <=> Phenylpyruvate + D-Glutamate (R01582, EC 2.6.1.21). Catalysed by D-alanine transaminase: AHALO_1539.
